Organism: Balaenoptera physalus. Proteins placed by automatic annotation (unreviewed entries).

Other members. Genes: E2I00_012716 (A0A643BT77)

Pathway: GMP biosynthesis (purine metabolism) in Balaenoptera physalus.
